RNA polymerase - Borreliella spielmanii
KEGG pathway bspi03020
Organism: Borreliella spielmanii (Prokaryotes > Bacteria > Spirochaetota > Borreliella)
Derived from the reference map by orthology, which does not show that the pathway is active here.
Class: Genetic Information Processing > Transcription

Genes
* rpoB (QIA25_02515): DNA-directed RNA polymerase subunit beta [K03043; EC 2.7.7.6]
* rpoC (QIA25_02510): DNA-directed RNA polymerase subunit beta' [K03046; EC 2.7.7.6]
* QIA25_03120: DNA-directed RNA polymerase subunit alpha [K03040; EC 2.7.7.6]
